Organism: Tolypocladium ophioglossoides CBS 100239. Proteins placed by automatic annotation (unreviewed entries).

Sub-pathway: CO(2) and NH(3) from urea (urease route)
Step 1 of 1: urease (EC 3.5.1.5). Genes: TOPH_03921 (A0A0L0NAU6)
  urea + 2 H2O + H(+) = hydrogencarbonate + 2 NH4(+) [RHEA:20557]

Pathway: urea degradation (nitrogen metabolism) in Tolypocladium ophioglossoides CBS 100239.
